Organism: Beta vulgaris
Source: MapMan bin assignment (PLAZA 5.0)

Component CPFS5/CFIm25 (2):
EL10Ac1g00535, EL10Ac8g19158

Component CPFS6/CFIm68 (1):
EL10Ac4g07574

MapMan bin: RNA processing > RNA 3'-end processing > mRNA polyadenylation > Cleavage Factor I (CF-Im) complex
Identifier: 16.3.1.4
Parent bin: RNA processing > RNA 3'-end processing > mRNA polyadenylation
Child terms with annotated genes: RNA processing > RNA 3'-end processing > mRNA polyadenylation > Cleavage Factor I (CF-Im) complex > component CPFS5/CFIm25 (2); RNA processing > RNA 3'-end processing > mRNA polyadenylation > Cleavage Factor I (CF-Im) complex > component CPFS6/CFIm68 (1)
